Peptidoglycan biosynthesis in Bartonella koehlerae C-29

Class: Cell wall biogenesis. Proteins placed by automatic annotation (unreviewed entries).

Member: D-alanine--D-alanine ligase (EC 6.3.2.4). Genes: ddl (O9A_01222, A0A067WCT6)
  2 D-alanine + ATP = D-alanyl-D-alanine + ADP + phosphate + H(+) [RHEA:11224]
Member: UDP-N-acetylmuramate dehydrogenase (EC 1.3.1.98). Genes: murB (O9A_01223, A0A067W4G9)
  UDP-N-acetyl-alpha-D-muramate + NADP(+) = UDP-N-acetyl-3-O-(1-carboxyvinyl)-alpha-D-glucosamine + NADPH + H(+) [RHEA:12248]
Member: glutamate racemase (EC 5.1.1.3). Genes: murI (O9A_00960, A0A067W593)
  L-glutamate = D-glutamate [RHEA:12813]
Member: UDP-N-acetylmuramoyl-L-alanine--D-glutamate ligase (EC 6.3.2.9). Genes: murD (O9A_01227, A0A067WCU1)
  UDP-N-acetyl-alpha-D-muramoyl-L-alanine + D-glutamate + ATP = UDP-N-acetyl-alpha-D-muramoyl-L-alanyl-D-glutamate + ADP + phosphate + H(+) [RHEA:16429]
Member: UDP-N-acetylglucosamine 1-carboxyvinyltransferase (EC 2.5.1.7). Genes: murA (O9A_00050, A0A067WCB4)
  phosphoenolpyruvate + UDP-N-acetyl-alpha-D-glucosamine = UDP-N-acetyl-3-O-(1-carboxyvinyl)-alpha-D-glucosamine + phosphate [RHEA:18681]
Member: UDP-N-acetylmuramate--L-alanine ligase (EC 6.3.2.8). Genes: murC (O9A_01224, A0A067W401)
  UDP-N-acetyl-alpha-D-muramate + L-alanine + ATP = UDP-N-acetyl-alpha-D-muramoyl-L-alanine + ADP + phosphate + H(+) [RHEA:23372]
Member: UDP-N-acetylmuramoyl-L-alanyl-D-glutamate--2,6-diaminopimelate ligase (EC 6.3.2.13). Genes: murE (O9A_01230, A0A067W701)
  UDP-N-acetyl-alpha-D-muramoyl-L-alanyl-D-glutamate + meso-2,6-diaminopimelate + ATP = UDP-N-acetyl-alpha-D-muramoyl-L-alanyl-gamma-D-glutamyl-meso-2,6-diaminopimelate + ADP + phosphate + H(+) [RHEA:23676]
Member: peptidoglycan glycosyltransferase (EC 2.4.99.28). Genes: O9A_00991 (A0A067W8B7), O9A_00681 (A0A067W935)
  [GlcNAc-(1->4)-Mur2Ac(oyl-L-Ala-gamma-D-Glu-L-Lys-D-Ala-D-Ala)](n)-di-trans,octa-cis-undecaprenyl diphosphate + beta-D-GlcNAc-(1->4)-Mur2Ac(oyl-L-Ala-gamma-D-Glu-L-Lys-D-Ala-D-Ala)-di-trans,octa-cis-undecaprenyl diphosphate = [GlcNAc-(1->4)-Mur2Ac(oyl-L-Ala-gamma-D-Glu-L-Lys-D-Ala-D-Ala)](n+1)-di-trans,octa-cis-undecaprenyl diphosphate + di-trans,octa-cis-undecaprenyl diphosphate + H(+) [RHEA:23708]
Member: UDP-N-acetylmuramoyl-tripeptide--D-alanyl-D-alanine ligase (EC 6.3.2.10). Genes: murF (O9A_01229, A0A067W406)
  D-alanyl-D-alanine + UDP-N-acetyl-alpha-D-muramoyl-L-alanyl-gamma-D-glutamyl-meso-2,6-diaminopimelate + ATP = UDP-N-acetyl-alpha-D-muramoyl-L-alanyl-gamma-D-glutamyl-meso-2,6-diaminopimeloyl-D-alanyl-D-alanine + ADP + phosphate + H(+) [RHEA:28374]
Member: phospho-N-acetylmuramoyl-pentapeptide-transferase (EC 2.7.8.13). Genes: mraY (O9A_01228, A0A067W4H1)
  UDP-N-acetyl-alpha-D-muramoyl-L-alanyl-gamma-D-glutamyl-meso-2,6-diaminopimeloyl-D-alanyl-D-alanine + di-trans,octa-cis-undecaprenyl phosphate = di-trans,octa-cis-undecaprenyl diphospho-N-acetyl-alpha-D-muramoyl-L-alanyl-D-glutamyl-meso-2,6-diaminopimeloyl-D-alanyl-D-alanine + UMP [RHEA:28386]
Member: undecaprenyldiphospho-muramoylpentapeptide beta-N-acetylglucosaminyltransferase (EC 2.4.1.227). Genes: murG (O9A_01225, A0A067W6Z7)
  di-trans,octa-cis-undecaprenyl diphospho-N-acetyl-alpha-D-muramoyl-L-alanyl-D-glutamyl-meso-2,6-diaminopimeloyl-D-alanyl-D-alanine + UDP-N-acetyl-alpha-D-glucosamine = di-trans,octa-cis-undecaprenyl diphospho-[N-acetyl-alpha-D-glucosaminyl-(1->4)]-N-acetyl-alpha-D-muramoyl-L-alanyl-D-glutamyl-meso-2,6-diaminopimeloyl-D-alanyl-D-alanine + UDP + H(+) [RHEA:31227]
Other members. Genes: murJ (O9A_01443, A0A067WBA5), O9A_01287 (A0A067WCZ2), O9A_00967 (A0A067WGQ5), O9A_00253 (A0A067WGY3), O9A_00232 (A0A067WJD6)
